AGORA2 Vibrio campbellii ATCC BAA 1116: Phenylalanine metabolism
Organism: Vibrio campbellii ATCC BAA 1116
14 reactions and 17 genes.

reaction | equation | compartment | EC | gene rule | PMID
DDPA: 3-deoxy-D-arabino-heptulosonate 7-phosphate synthetase | D-Erythrose 4-phosphate + H2O + Phosphoenolpyruvate → 2-Dehydro-3-deoxy-D-arabino-heptonate 7-phosphate + phosphate | cytosol | 4.1.2.15 | unknown gene and (Vibrio_campbellii_ATCC_BAA_1116__.RAST.CDS.4169 or Vibrio_campbellii_ATCC_BAA_1116__.RAST.CDS.358 or Vibrio_campbellii_ATCC_BAA_1116__.RAST.CDS.1683) and unknown gene | -
DHQS: 3-dehydroquinate synthase | 2-Dehydro-3-deoxy-D-arabino-heptonate 7-phosphate → 3-Dehydroquinate + phosphate | cytosol | 4.2.3.4 | Vibrio_campbellii_ATCC_BAA_1116__.RAST.CDS.2550 | -
DHQTi: 3-dehydroquinate dehydratase, irreversible | 3-Dehydroquinate → 3-Dehydroshikimate + H2O | cytosol | 4.2.1.10 | Vibrio_campbellii_ATCC_BAA_1116__.RAST.CDS.2419 | -
SHK3Dr: shikimate dehydrogenase | 3-Dehydroshikimate + H+ + NADPH ⇌ NADP+ + Shikimate | cytosol | 1.1.1.25 | Vibrio_campbellii_ATCC_BAA_1116__.RAST.CDS.2262 | -
SHKK: shikimate kinase | ATP + Shikimate → ADP + H+ + Shikimate 5-phosphate | cytosol | 2.7.1.71 | Vibrio_campbellii_ATCC_BAA_1116__.RAST.CDS.2549 | -
PSCVT: 3-phosphoshikimate 1-carboxyvinyltransferase | Phosphoenolpyruvate + Shikimate 5-phosphate ⇌ 5-O-(1-Carboxyvinyl)-3-phosphoshikimate + phosphate | cytosol | 2.5.1.19 | Vibrio_campbellii_ATCC_BAA_1116__.RAST.CDS.1131 | -
CHORS: chorismate synthase | 5-O-(1-Carboxyvinyl)-3-phosphoshikimate → chorismate + phosphate | cytosol | 4.2.3.5 | Vibrio_campbellii_ATCC_BAA_1116__.RAST.CDS.3136 | -
OP4ENH: 2-oxopent-4-enoate hydratase | H2O + 2-Oxopent-4-enoate → 4-Hydroxy-2-oxopentanoate | cytosol | 4.2.1.80 | Vibrio_campbellii_ATCC_BAA_1116__.RAST.CDS.4151 | -
HOPNTAL: 4-hydroxy-2-oxopentanoate aldolase | 4-Hydroxy-2-oxopentanoate → Acetaldehyde + Pyruvate | cytosol | 4.1.3.39 | Vibrio_campbellii_ATCC_BAA_1116__.RAST.CDS.155 | -
PHE4MO: L-Phenylalanine,tetrahydrobiopterin:oxygen oxidoreductase | O2 + L-phenylalanine + 5,6,7,8-tetrahydrobiopterin → 6,7-dihydrobiopterin + H2O + L-tyrosine | cytosol | 1.14.16.1 | Vibrio_campbellii_ATCC_BAA_1116__.RAST.CDS.4938 | -
PHETA1: Phenylalanine Transaminase | 2-Oxoglutarate + L-phenylalanine ⇌ L-glutamate + keto-phenylpyruvate | cytosol | 2.6.1.1, 2.6.1.42, 2.6.1.5, 2.6.1.57, 2.6.1.58, 2.6.1.9 | unknown gene and Vibrio_campbellii_ATCC_BAA_1116__.RAST.CDS.879 | -
PPOR: Phenylpyruvate:Oxygen Oxidoreductase (Hydroxylating, Decarboxylating) | O2 + keto-phenylpyruvate → 2-Hydroxyphenylacetate + CO2 | cytosol | 1.13.11.27 | Vibrio_campbellii_ATCC_BAA_1116__.RAST.CDS.538 | -
PHETHPTOX2: L-Phenylalanine, Tetrahydrobiopterin:Oxygen Oxidoreductase (4-Hydroxylating) | O2 + L-phenylalanine + 5,6,7,8-tetrahydrobiopterin → 4a-hydroxytetrahydrobiopterin + L-tyrosine | cytosol | - | Vibrio_campbellii_ATCC_BAA_1116__.RAST.CDS.4938 | -
PPNDH: prephenate dehydratase | H+ + Prephenate → CO2 + H2O + keto-phenylpyruvate | cytosol | 4.2.1.51 | (Vibrio_campbellii_ATCC_BAA_1116__.RAST.CDS.4390 or Vibrio_campbellii_ATCC_BAA_1116__.RAST.CDS.1673) or Vibrio_campbellii_ATCC_BAA_1116__.RAST.CDS.2226 | -